# RNA processing > RNA modification > pseudouridylation > tRNA pseudouridine synthase (TruB)

Organism: Durio zibethinus
Source: MapMan bin assignment (PLAZA 5.0)

Genes assigned to this bin (1):
- Duzib147G1299

Identifier: 16.5.3.2
Parent bin: RNA processing > RNA modification > pseudouridylation
